Organism: Physcomitrium patens
Source: MapMan bin assignment (PLAZA 5.0)

Genes assigned to this bin (5):
LOC112282887 LOC112283572 LOC112291215 LOC112294378 Pp3c17_5360

MapMan bin: Carbohydrate metabolism > nucleotide sugar biosynthesis > GDP-L-fucose biosynthesis > de novo biosynthesis > GDP-D-mannose 4,6-dehydratase (MUR1)
Identifier: 3.13.2.1.1
Parent bin: Carbohydrate metabolism > nucleotide sugar biosynthesis > GDP-L-fucose biosynthesis > de novo biosynthesis
